D-gluconate degradation in Bucco capensis

Class: Carbohydrate acid metabolism. Proteins placed by automatic annotation (unreviewed entries).

Member: gluconokinase (EC 2.7.1.12). Genes: Idnk (BUCCAP_R02875, A0A7K9HP75)
  D-gluconate + ATP = 6-phospho-D-gluconate + ADP + H(+) [RHEA:19433]
